Organism: Musa acuminata
Source: MapMan bin assignment (PLAZA 5.0)

Genes assigned to this bin (3):
- Ma06_g05640
- Ma06_g31840
- Ma06_g33320

MapMan bin: RNA biosynthesis > RNA polymerase II-dependent transcription > RNA polymerase-II phosphorylation/dephosphorylation > CTDK-I protein kinase complex > T-class cyclin regulatory component
Identifier: 15.3.2.1.2
Parent bin: RNA biosynthesis > RNA polymerase II-dependent transcription > RNA polymerase-II phosphorylation/dephosphorylation > CTDK-I protein kinase complex
